PCNA-Dependent Long Patch Base Excision Repair

Organism: Gallus gallus
Source: Reactome R-GGA-5651801

Inferred computationally, by protein orthology, from the curated human pathway; names of forms and residue numbers follow that pathway's proteins.

References, PMID: 11250913, 11601988, 9780000, 12200445, 10559261, 9214649, 10460157

Parent pathway: Resolution of AP sites via the multiple-nucleotide patch replacement pathway

Steps, following the curated links (steps without a link are placed after those that make their inputs):

Step 1: LIG1 binds APEX1 and PCNA at SSB
Reaction: APEX1:PCNA:POLD,POLE:RPA:RFC:SSB(3'poly-dNMP)-dsDNA + LIG1 -> LIG1:APEX1:PCNA:POLD,POLE:RPA:RFC:SSB:(3'poly-dNMP)-dsDNA
Location: nucleoplasm
Where:
  APEX1:PCNA:POLD,POLE:RPA:RFC:SSB(3'poly-dNMP)-dsDNA = complex of Ghost homologue of APEX1, PCNA:POLD,POLE:RPA:RFC, Ghost homologue of SSB(3'poly-dNMP)-dsDNA
  PCNA:POLD,POLE:RPA:RFC = complex of RPA heterotrimer, POLD,POLE, PCNA homotrimer, RFC Heteropentamer
  RPA heterotrimer = complex of RPA2(1-270), Homologues of RPA1, RPA3
  Homologues of RPA1 = any of RPA1
  POLD,POLE = any of DNA Polymerase delta tetramer, DNA polymerase epsilon
  DNA Polymerase delta tetramer = complex of POLD4, POLD3, POLD2, Ghost homologue of POLD1
  DNA polymerase epsilon = complex of POLE4, POLE2, POLE3, POLE
  PCNA homotrimer = complex of 3 PCNA
  RFC Heteropentamer = complex of RFC1, RFC5, RFC4, RFC2, RFC3
  LIG1:APEX1:PCNA:POLD,POLE:RPA:RFC:SSB:(3'poly-dNMP)-dsDNA = complex of APEX1:PCNA:POLD,POLE:RPA:RFC:SSB(3'poly-dNMP)-dsDNA, LIG1
References, PMID: 19223468, 9649448, 22952233, 10959839
Followed by: step 2

Step 2: LIG1 bound to APEX1 and PCNA ligates SSB
Reaction: LIG1:APEX1:PCNA:POLD,POLE:RPA:RFC:SSB:(3'poly-dNMP)-dsDNA -> LIG1:APEX1:PCNA:POLD,POLE:RPA:RFC:dsDNA
Location: nucleoplasm
Enzyme or catalyst: LIG1:APEX1:PCNA:POLD,POLE:RPA:RFC:SSB:(3'poly-dNMP)-dsDNA, DNA ligase activity (active unit: LIG1) (EC 6.5.1)
Where:
  LIG1:APEX1:PCNA:POLD,POLE:RPA:RFC:dsDNA = complex of Ghost homologue of dsDNA, Ghost homologue of APEX1, LIG1, PCNA:POLD,POLE:RPA:RFC
References, PMID: 16464020, 12200445, 11698410, 9214649

Step 3: POLD,POLE-mediated DNA strand displacement synthesis
Reaction: 10 dNTP + APEX1:FEN1:PCNA:POLD,POLE:RPA:RFC:SSB(3'dNMP-displaced 5'ddRP)-dsDNA -> APEX1:FEN1:PCNA:POLD,POLE:RPA:RFC:SSB(3'poly-dNMP-displaced 5'ddRP flap)-dsDNA + 10 PPi
Location: nucleoplasm
Enzyme or catalyst: APEX1:FEN1:PCNA:POLD,POLE:RPA:RFC:SSB(3'dNMP-displaced 5'ddRP)-dsDNA, DNA-directed DNA polymerase activity (active unit: POLD,POLE) (EC 2.7.7.7)
Where:
  dNTP = 2'-deoxyribonucleoside triphosphate
  APEX1:FEN1:PCNA:POLD,POLE:RPA:RFC:SSB(3'dNMP-displaced 5'ddRP)-dsDNA = complex of Ghost homologue of SSB(3'dNMP-displaced 5'ddRP)-dsDNA, Ghost homologue of APEX1, PCNA:POLD,POLE:RPA:RFC, FEN1
  APEX1:FEN1:PCNA:POLD,POLE:RPA:RFC:SSB(3'poly-dNMP-displaced 5'ddRP flap)-dsDNA = complex of Ghost homologue of APEX1, Ghost homologue of SSB(3'poly-dNMP-displaced 5'ddRP-FLAP)-dsDNA, PCNA:POLD,POLE:RPA:RFC, FEN1
References, PMID: 11250913, 9780000, 12200445, 10460157, 9214649

Participating genes (18): FEN1, LIG1, PCNA, POLD2, POLD3, POLD4, POLE, POLE2, POLE3, POLE4, RFC1, RFC2, RFC3, RFC4, RFC5, RPA1, RPA2, RPA3